Glycogen biosynthesis in Stachybotrys chlorohalonatus IBT 40285

Class: Glycan biosynthesis. Proteins placed by automatic annotation (unreviewed entries).

Member: glycogen(starch) synthase (EC 2.4.1.11). Genes: S40285_01556 (A0A084QWA7)
  [(1->4)-alpha-D-glucosyl](n) + UDP-alpha-D-glucose = [(1->4)-alpha-D-glucosyl](n+1) + UDP + H(+) [RHEA:18549]
Other members. Genes: S40285_04163 (A0A084QCT1), S40285_02875 (A0A084QLQ6), S40285_04698 (A0A084R314)
